Organism: Marchantia polymorpha
Source: MapMan bin assignment (PLAZA 5.0)

Genes assigned to this bin (3):
- Mapoly0001s0100
- Mapoly0001s0227
- Mapoly0057s0007

MapMan bin: Cell wall organisation > cellulose > cellulose-hemicellulose network assembly > regulatory protein (COB)
Identifier: 21.1.2.2
Parent bin: Cell wall organisation > cellulose > cellulose-hemicellulose network assembly
